# Ectonucleoside triphosphate diphosphohydrolase 8 (Entpd8, UniProt Q5DRK1)

Organism: Rattus norvegicus
EC: 3.6.1.5

## Function
Canalicular ectonucleoside NTPDase responsible for the main hepatic NTPDase activity. Ectonucleoside NTPDases catalyze the hydrolysis of gamma- and beta-phosphate residues of nucleotides, playing a central role in concentration of extracellular nucleotides. Has activity toward ATP, ADP, UTP and UDP, but not toward AMP (By similarity).

## Reactions catalysed
Guanosine triphosphate + Water => Guanosine diphosphate + Phosphate
IDP + Water => Inosinic acid + Phosphate
Inosine triphosphate + Water => IDP + Phosphate